Pathway: Folate biosynthesis - Novilysobacter ciconiae
KEGG pathway lcic00790
Organism: Novilysobacter ciconiae (Prokaryotes > Bacteria > other Gammaproteobacteria > Novilysobacter)
Projected from a reference pathway through KEGG orthologs, so not all of it need apply to this organism.
Only part of this genome's gene assignments is listed here.
Class: Metabolism > Metabolism of cofactors and vitamins

[Tetrahydrofolate biosynthesis, GTP => THF (module M00126, complete in this genome)]
Step 1: GTP => Formamidopyrimidine nucleoside triphosphate. GTP + H2O <=> Formamidopyrimidine nucleoside triphosphate (R00428, EC 3.5.4.16). Catalysed by GTP cyclohydrolase IA: folE (INQ41_00205).
Step 2: Formamidopyrimidine nucleoside triphosphate => 2,5-Diaminopyrimidine nucleoside triphosphate. Formamidopyrimidine nucleoside triphosphate + H2O <=> 2,5-Diaminopyrimidine nucleoside triphosphate + Formate (R05046, EC 3.5.4.16). Catalysed by GTP cyclohydrolase IA: folE.
Step 3: 2,5-Diaminopyrimidine nucleoside triphosphate <=> 2,5-Diamino-6-(5'-triphosphoryl-3',4'-trihydroxy-2'-oxopentyl)-amino-4-oxopyrimidine (R05048, EC 3.5.4.16). Catalysed by GTP cyclohydrolase IA: folE.
Step 4: 2,5-Diamino-6-(5'-triphosphoryl-3',4'-trihydroxy-2'-oxopentyl)-amino-4-oxopyrimidine => 7,8-Dihydroneopterin 3'-triphosphate. 7,8-Dihydroneopterin 3'-triphosphate + H2O <=> 2,5-Diamino-6-(5'-triphosphoryl-3',4'-trihydroxy-2'-oxopentyl)-amino-4-oxopyrimidine (R04639, EC 3.5.4.16). Catalysed by GTP cyclohydrolase IA: folE.
Step 5: 7,8-Dihydroneopterin 3'-triphosphate => Dihydroneopterin phosphate. Reaction R04638.
Step 6: Dihydroneopterin phosphate => 7,8-Dihydroneopterin. Reaction R04621.
- Alternative to steps 5-6: 7,8-Dihydroneopterin 3'-triphosphate => 7,8-Dihydroneopterin. 7,8-Dihydroneopterin 3'-triphosphate + 3 H2O <=> 7,8-Dihydroneopterin + 3 Orthophosphate (R04620, EC 3.1.3.1). Catalysed by alkaline phosphatase: INQ41_03900.
Step 7: 7,8-Dihydroneopterin => 6-(Hydroxymethyl)-7,8-dihydropterin. 7,8-Dihydroneopterin <=> Glycolaldehyde + 6-(Hydroxymethyl)-7,8-dihydropterin (R03504, EC 4.1.2.25). Catalysed by 7,8-dihydroneopterin aldolase/epimerase/oxygenase: folB (INQ41_11750).
Step 8: 6-(Hydroxymethyl)-7,8-dihydropterin => 6-Hydroxymethyl-7,8-dihydropterin diphosphate. ATP + 6-(Hydroxymethyl)-7,8-dihydropterin <=> AMP + 6-Hydroxymethyl-7,8-dihydropterin diphosphate (R03503, EC 2.7.6.3). Catalysed by 2-amino-4-hydroxy-6-hydroxymethyldihydropteridine diphosphokinase: folK (INQ41_08675), folK (INQ41_11740).
Step 9: From the product of step 7: 6-(Hydroxymethyl)-7,8-dihydropterin => Dihydropteroate. 6-(Hydroxymethyl)-7,8-dihydropterin + 4-Aminobenzoate <=> Dihydropteroate + H2O (R03066, EC 2.5.1.15). Catalysed by dihydropteroate synthase: folP (INQ41_04035).
Step 10: From the product of step 8: 6-Hydroxymethyl-7,8-dihydropterin diphosphate => Dihydropteroate. 6-Hydroxymethyl-7,8-dihydropterin diphosphate + 4-Aminobenzoate <=> Diphosphate + Dihydropteroate (R03067, EC 2.5.1.15). Catalysed by dihydropteroate synthase: folP.
Step 11: Dihydropteroate => Dihydrofolate. ATP + Dihydropteroate + L-Glutamate <=> ADP + Orthophosphate + Dihydrofolate (R02237, EC 6.3.2.12, 6.3.2.17). Catalysed by dihydrofolate synthase / folylpolyglutamate synthase: folC (INQ41_02715).
Step 12: Dihydrofolate <=> Tetrahydrofolate. Tetrahydrofolate + NAD+ <=> Dihydrofolate + NADH + H+ (R00936, EC 1.5.1.3). Catalysed by dihydrofolate reductase: INQ41_10695. Alternatively: Tetrahydrofolate + NADP+ <=> Dihydrofolate + NADPH + H+ (R00939, EC 1.5.1.3). Catalysed by dihydrofolate reductase: INQ41_10695.

[PreQ1 biosynthesis, GTP => 7-Aminomethyl-7-deazaguanine (module M00988, complete in this genome)]
Step 1: GTP => Formamidopyrimidine nucleoside triphosphate. Reaction R00428 (folE), as in step 1 of module M00126.
Step 2: Formamidopyrimidine nucleoside triphosphate => 2,5-Diaminopyrimidine nucleoside triphosphate. Reaction R05046 (folE), as in step 2 of module M00126.
Step 3: 2,5-Diaminopyrimidine nucleoside triphosphate => 2,5-Diamino-6-(5'-triphosphoryl-3',4'-trihydroxy-2'-oxopentyl)-amino-4-oxopyrimidine. Reaction R05048 (folE), as in step 3 of module M00126.
Step 4: 2,5-Diamino-6-(5'-triphosphoryl-3',4'-trihydroxy-2'-oxopentyl)-amino-4-oxopyrimidine => 7,8-Dihydroneopterin 3'-triphosphate. Reaction R04639 (folE), as in step 4 of module M00126.
Step 5: 7,8-Dihydroneopterin 3'-triphosphate => 6-Carboxy-5,6,7,8-tetrahydropterin. 7,8-Dihydroneopterin 3'-triphosphate + H2O <=> 6-Carboxy-5,6,7,8-tetrahydropterin + Acetaldehyde + Triphosphate (R09959, EC 4.1.2.50). Catalysed by 6-pyruvoyltetrahydropterin/6-carboxytetrahydropterin synthase: queD (INQ41_11375).
Step 6: 6-Carboxy-5,6,7,8-tetrahydropterin => 7-Carboxy-7-carbaguanine. 6-Carboxy-5,6,7,8-tetrahydropterin <=> 7-Carboxy-7-carbaguanine + Ammonia (R10002, EC 4.3.99.3). Catalysed by 7-carboxy-7-deazaguanine synthase: queE (INQ41_10890).
Step 7: 7-Carboxy-7-carbaguanine => 7-Cyano-7-carbaguanine. 2 ATP + Ammonia + 7-Carboxy-7-carbaguanine <=> 2 AMP + 2 Diphosphate + 7-Cyano-7-carbaguanine (R09978, EC 6.3.4.20). Catalysed by 7-cyano-7-deazaguanine synthase: queC (INQ41_10885).
Step 8: 7-Cyano-7-carbaguanine => 7-Aminomethyl-7-carbaguanine. 7-Aminomethyl-7-carbaguanine + 2 NADP+ <=> 7-Cyano-7-carbaguanine + 2 NADPH + 2 H+ (R07605, EC 1.7.1.13). Catalysed by 7-cyano-7-deazaguanine reductase: queF (INQ41_13045).

[Further reactions]
- GTP => 2,5-Diamino-6-(5-phospho-D-ribosylamino)pyrimidin-4(3H)-one. GTP + 4 H2O <=> Formate + 2,5-Diamino-6-(5-phospho-D-ribosylamino)pyrimidin-4(3H)-one + 2 Orthophosphate (R00425, EC 3.5.4.25). Catalysed by GTP cyclohydrolase II: ribA (INQ41_12570); 3,4-dihydroxy 2-butanone 4-phosphate synthase / GTP cyclohydrolase II: ribB (INQ41_02275).
- 7,8-Dihydroneopterin 3'-triphosphate => 6-Pyruvoyltetrahydropterin. 7,8-Dihydroneopterin 3'-triphosphate <=> 6-Pyruvoyltetrahydropterin + Triphosphate (R04286, EC 4.2.3.12). Catalysed by 6-pyruvoyltetrahydropterin/6-carboxytetrahydropterin synthase: queD.
- 7,8-Dihydroneopterin => 7,8-Dihydroxanthopterin. 7,8-Dihydroneopterin + Oxygen <=> 7,8-Dihydroxanthopterin + Formate + Glycolaldehyde (R11037, EC 1.13.11.81). Catalysed by 7,8-dihydroneopterin aldolase/epimerase/oxygenase: folB.
- 7,8-Dihydroneopterin <=> 7,8-Dihydromonapterin (R11073, EC 5.1.99.8). Catalysed by 7,8-dihydroneopterin aldolase/epimerase/oxygenase: folB.
- Dihydrofolate <=> Folate. Dihydrofolate + NAD+ <=> Folate + NADH + H+ (R02235, EC 1.5.1.3). Catalysed by dihydrofolate reductase: INQ41_10695.
- Folate => Tetrahydrofolate. Tetrahydrofolate + 2 NAD+ <=> Folate + 2 NADH + 2 H+ (R00937, EC 1.5.1.3). Catalysed by dihydrofolate reductase: INQ41_10695.
- Tetrahydrofolate <=> THF-L-glutamate. ATP + Tetrahydrofolate + L-Glutamate <=> ADP + Orthophosphate + THF-L-glutamate (R00942, EC 6.3.2.17). Catalysed by dihydrofolate synthase / folylpolyglutamate synthase: folC.
- Folate => Tetrahydrofolate. Tetrahydrofolate + 2 NADP+ <=> Folate + 2 NADPH + 2 H+ (R00940, EC 1.5.1.3). Catalysed by dihydrofolate reductase: INQ41_10695.
- Dihydrofolate <=> Folate. Dihydrofolate + NADP+ <=> Folate + NADPH + H+ (R02236, EC 1.5.1.3). Catalysed by dihydrofolate reductase: INQ41_10695.
- Tetrahydrobiopterin => 4a-Hydroxytetrahydrobiopterin. L-Phenylalanine + Tetrahydrobiopterin + Oxygen <=> L-Tyrosine + 4a-Hydroxytetrahydrobiopterin (R07211, EC 1.14.16.1). Catalysed by phenylalanine-4-hydroxylase: INQ41_00130.
- 4a-Hydroxytetrahydrobiopterin => Dihydrobiopterin. 4a-Hydroxytetrahydrobiopterin <=> Dihydrobiopterin + H2O (R04734, EC 4.2.1.96). Catalysed by 4a-hydroxytetrahydrobiopterin dehydratase: INQ41_06370.
- 7,8-Dihydrobiopterin => Tetrahydrobiopterin. Tetrahydrobiopterin + NADP+ <=> 7,8-Dihydrobiopterin + NADPH + H+ (R11765, EC 1.5.1.3, 1.5.1.33). Catalysed by dihydrofolate reductase: INQ41_10695; pteridine reductase: INQ41_11730.
- 4-Amino-4-deoxychorismate => 4-Aminobenzoate. 4-Amino-4-deoxychorismate <=> 4-Aminobenzoate + Pyruvate (R05553, EC 4.1.3.38). Catalysed by 4-amino-4-deoxychorismate lyase: pabC (INQ41_09705).
- Biopterin => Tetrahydrobiopterin. Tetrahydrobiopterin + 2 NADP+ <=> Biopterin + 2 NADPH + 2 H+ (R01812, EC 1.5.1.33). Catalysed by pteridine reductase: INQ41_11730.
- Biopterin => 7,8-Dihydrobiopterin. 7,8-Dihydrobiopterin + NADP+ <=> Biopterin + NADPH + H+ (R12644, EC 1.5.1.33). Catalysed by pteridine reductase: INQ41_11730.
- Chorismate => 4-Amino-4-deoxychorismate. Chorismate + 2 L-Glutamine + H2O <=> 4-Amino-4-deoxychorismate + 2 L-Glutamate + Ammonia (R12939, EC 2.6.1.123). Catalysed by 4-amino-4-deoxychorismate synthase (2-amino-4-deoxychorismate-forming) component I: INQ41_09710.
- THF-polyglutamate <=> THF-polyglutamate. ATP + THF-polyglutamate(n) + L-Glutamate <=> ADP + Orthophosphate + THF-polyglutamate(n+1) (R04241, EC 6.3.2.17). Catalysed by dihydrofolate synthase / folylpolyglutamate synthase: folC.

[Modules complete in this genome]
- Tetrahydrofolate biosynthesis, GTP => THF (M00126)
- PreQ1 biosynthesis, GTP => 7-Aminomethyl-7-deazaguanine (M00988)
